Phosphonate and phosphinate metabolism - Eggerthella guodeyinii
KEGG pathway egd00440
Organism: Eggerthella guodeyinii (Prokaryotes > Bacteria > Actinomycetota > Eggerthella)
Derived from the reference map by orthology, which does not show that the pathway is active here.
Class: Metabolism > Metabolism of other amino acids

Natural products containing carbon-phosphorous bonds, so-called C-P compounds, are derivatives of phosphonate and phosphinate with substitution of alkyl group for hydrogen of phosphorus-hydrogen bonds. C-P compounds have been found in many organisms, but only protists and bacteria, mostly Actinobacteria, have biosynthetic capacity. A common reaction in the biosynthetic pathway is C-P bond forming reaction from phosphoenolpyruvate (PEP) to phosphonopyruvate (PnPy) catalyzed by PEP phosphomutase. 2-Aminoethylphosphonate (AEP) is the most abundant C-P compound in the natural world. AEP derivatives include phosphonoprotein, phosphonoglycan, and phosphonolipid. Other known C-P compounds are bioactive substances used in medicine (antibiotics) and agriculture (herbicide) such as fosfomycin, FR-33289, rhizocticin, and bialaphos.

Reactions
Phosphonoacetaldehyde => Acetaldehyde. Phosphonoacetaldehyde + H2O <=> Acetaldehyde + Orthophosphate (R00747, EC 3.11.1.1). Catalysed by phosphonoacetaldehyde hydrolase: GS424_013170.
Methylphosphonate => alpha-D-Ribose 1-methylphosphonate 5-triphosphate. ATP + Methylphosphonate <=> alpha-D-Ribose 1-methylphosphonate 5-triphosphate + Adenine (R10185, EC 2.7.8.37). Catalysed by alpha-D-ribose 1-methylphosphonate 5-triphosphate synthase subunit PhnL: GS424_001320; alpha-D-ribose 1-methylphosphonate 5-triphosphate synthase subunit PhnI: GS424_001300; alpha-D-ribose 1-methylphosphonate 5-triphosphate synthase subunit PhnH: phnH (GS424_001295); alpha-D-ribose 1-methylphosphonate 5-triphosphate synthase subunit PhnG: phnG (GS424_001290).
alpha-D-Ribose 1-methylphosphonate 5-triphosphate => alpha-D-Ribose 1-methylphosphonate 5-phosphate. alpha-D-Ribose 1-methylphosphonate 5-triphosphate + H2O <=> alpha-D-Ribose 1-methylphosphonate 5-phosphate + Diphosphate (R10186, EC 3.6.1.63). Catalysed by alpha-D-ribose 1-methylphosphonate 5-triphosphate diphosphatase: GS424_001315.
alpha-D-Ribose 1-methylphosphonate 5-phosphate => Methane + alpha-D-Ribose 1,2-cyclic phosphate 5-phosphate. alpha-D-Ribose 1-methylphosphonate 5-phosphate + S-Adenosyl-L-methionine + Reduced acceptor <=> alpha-D-Ribose 1,2-cyclic phosphate 5-phosphate + Methane + L-Methionine + 5'-Deoxyadenosine + Acceptor (R10204, EC 4.7.1.1). Catalysed by alpha-D-ribose 1-methylphosphonate 5-phosphate C-P lyase: GS424_001305.
alpha-D-Ribose 1,2-cyclic phosphate 5-phosphate => D-Ribose 2,5-bisphosphate. alpha-D-Ribose 1,2-cyclic phosphate 5-phosphate + H2O <=> D-Ribose 2,5-bisphosphate (R10972, EC 3.1.4.57). Catalysed by phosphoribosyl 1,2-cyclic phosphate 1,2-diphosphodiesterase: GS424_001325.
D-Ribose 2,5-bisphosphate => D-Ribose 5-phosphate. D-Ribose 2,5-bisphosphate + H2O <=> D-Ribose 5-phosphate + Orthophosphate (R10973, EC 3.1.4.57). Catalysed by phosphoribosyl 1,2-cyclic phosphate 1,2-diphosphodiesterase: GS424_001325.
2-Aminoethylphosphonate => Phosphonoacetaldehyde. 2-Aminoethylphosphonate + Pyruvate <=> Phosphonoacetaldehyde + L-Alanine (R04152, EC 2.6.1.37). Catalysed by 2-aminoethylphosphonate-pyruvate transaminase: GS424_013165.
